Organism: Naja naja. Proteins placed by automatic annotation (unreviewed entries).

Sub-pathway: isopentenyl diphosphate from (R)-mevalonate
Step 1 of 3: mevalonate kinase (EC 2.7.1.36). Genes: MVK (A0A8C6X2X9)
  (R)-mevalonate + ATP = (R)-5-phosphomevalonate + ADP + H(+) [RHEA:17065]

Pathway: isopentenyl diphosphate biosynthesis via mevalonate pathway (isoprenoid biosynthesis) in Naja naja.
